EMBL GEMs Raineyella antarctica LZ 22: Transport, extracellular
Organism: Raineyella antarctica LZ 22
31 reactions and 28 genes.
The model file names no subsystems; reactions are grouped by the subsystem or pathway that their identifiers have in BiGG, VMH, KEGG or MetaCyc, so a group may be only a fragment of its pathway.

1. Acetoacetate transport via proton symport
   Acetoacetate [extracellular space] + H+ [extracellular space] ⇌ Acetoacetate [cytosol] + H+ [cytosol]

2. Acetaldehyde reversible transport
   Acetaldehyde [extracellular space] ⇌ Acetaldehyde [cytosol]
   Genes: none (spontaneous)

3. L alanine reversible transport via proton symport
   L-Alanine [extracellular space] + H+ [extracellular space] ⇌ L-Alanine [cytosol] + H+ [cytosol]
   Genes: WP_092605730.1 or WP_092608942.1 or WP_092612232.1

4. Alanine-Sodium symporter
   L-Alanine [extracellular space] + Sodium [extracellular space] → L-Alanine [cytosol] + Sodium [cytosol]
   Genes: WP_092605730.1

5. CO2 transporter via diffusion
   CO2 [extracellular space] ⇌ CO2 [cytosol]
   Genes: none (spontaneous)

6. D lactate transport via proton symport
   H+ [extracellular space] + D-Lactate [extracellular space] ⇌ H+ [cytosol] + D-Lactate [cytosol]
   Genes: WP_092609895.1

7. Deoxyribose transport via ABC system
   ATP [cytosol] + H2O [cytosol] + Deoxyribose [extracellular space] → ADP [cytosol] + H+ [cytosol] + Phosphate [cytosol] + Deoxyribose [cytosol]
   Genes: WP_092608085.1 and WP_092608088.1 and WP_092608091.1 and WP_092608097.1

8. Formate transport via diffusion
   Formate [extracellular space] ⇌ Formate [cytosol]

9. D-glucose transport in via proton symport
   D-Glucose [extracellular space] + H+ [extracellular space] → D-Glucose [cytosol] + H+ [cytosol]
   Genes: WP_092610314.1

10. Glycolate transport via proton symport, reversible
   Glycolate [extracellular space] + H+ [extracellular space] ⇌ Glycolate [cytosol] + H+ [cytosol]
   Genes: WP_092609895.1

11. Glycine reversible transport via proton symport
   Glycine [extracellular space] + H+ [extracellular space] ⇌ Glycine [cytosol] + H+ [cytosol]
   Genes: WP_092605730.1 or WP_092608942.1 or WP_092612232.1

12. Guanine reversible transport via proton symport
   Guanine [extracellular space] + H+ [extracellular space] → Guanine [cytosol] + H+ [cytosol]
   Genes: WP_092606240.1

13. H2O transport via diffusion
   H2O [extracellular space] ⇌ H2O [cytosol]
   Genes: WP_092610607.1 (can also be spontaneous)

14. H2St
   Hydrogen sulfide [extracellular space] ⇌ Hydrogen sulfide [cytosol]
   Genes: none (spontaneous)

15. Hypoxanthine reversible transport via proton symport
   H+ [extracellular space] + Hypoxanthine [extracellular space] → H+ [cytosol] + Hypoxanthine [cytosol]
   Genes: WP_092606240.1

16. L-idonate transport via proton symport, reversible, EC 3.6.3
   H+ [extracellular space] + L-Idonate [extracellular space] ⇌ H+ [cytosol] + L-Idonate [cytosol]
   Genes: WP_092606409.1

17. Potassium reversible transport  via proton symport
   H+ [extracellular space] + Potassium [extracellular space] → H+ [cytosol] + Potassium [cytosol]
   Genes: WP_092607407.1 or WP_092610553.1 or WP_092611209.1

18. Lactose transport via proton symport
   H+ [extracellular space] + Lactose [extracellular space] ⇌ H+ [cytosol] + Lactose [cytosol]

19. L lactate reversible transport via proton symport
   H+ [extracellular space] + L-Lactate [extracellular space] ⇌ H+ [cytosol] + L-Lactate [cytosol]
   Genes: WP_092609895.1

20. Melibiose transport in via symport
   H+ [extracellular space] + Melibiose [extracellular space] → H+ [cytosol] + Melibiose [cytosol]

21. Methanol diffusion
   Methanol [extracellular space] ⇌ Methanol [cytosol]

22. Sodium proton antiporter  HNA is 11
   Sodium [cytosol] + H+ [extracellular space] → H+ [cytosol] + Sodium [extracellular space]
   Genes: WP_092605656.1 or WP_092610356.1 or WP_092610365.1 or WP_092610368.1 or WP_092610371.1 or WP_092612737.1 or WP_092613747.1

23. Ammonia reversible transport
   Ammonium [extracellular space] ⇌ Ammonium [cytosol]
   Genes: WP_092609714.1 (can also be spontaneous)

24. O2 transport  diffusion
   O2 [extracellular space] ⇌ O2 [cytosol]
   Genes: none (spontaneous)

25. Pantothenate reversible transport via proton symport
   H+ [extracellular space] + (R)-Pantothenate [extracellular space] ⇌ H+ [cytosol] + (R)-Pantothenate [cytosol]
   Genes: WP_092613046.1

26. L proline reversible transport via proton symport
   H+ [extracellular space] + L-Proline [extracellular space] ⇌ H+ [cytosol] + L-Proline [cytosol]
   Genes: WP_092605324.1 or WP_092610088.1

27. Putrescine transport in via proton symport, reversible
   H+ [extracellular space] + Putrescine [extracellular space] → H+ [cytosol] + Putrescine [cytosol]

28. Pyridoxine transport via diffusion
   Pyridoxine [extracellular space] ⇌ Pyridoxine [cytosol]

29. Spermidine transport out via proton antiport
   Spermidine [cytosol] + H+ [extracellular space] → H+ [cytosol] + Spermidine [extracellular space]
   Genes: WP_092605500.1

30. Succinate transport via proton symport
   H+ [extracellular space] + Succinate [extracellular space] ⇌ H+ [cytosol] + Succinate [cytosol]
   Genes: WP_092610505.1

31. Thiamine transport in via proton symport
   H+ [extracellular space] + Thiamin [extracellular space] → H+ [cytosol] + Thiamin [cytosol]